Thiamine metabolism in Aliivibrio finisterrensis
Subsystem of Aliivibrio_finisterrensis_MAG_02_testmultiplegenomes (TheMEMOLab/SalmonMicrobialGenomeAtlas_SMGA), a genome-scale metabolic model of Aliivibrio finisterrensis. It holds 7 reactions and 6 genes.

- 5-amino-1-(5-phospho-D-ribosyl)imidazole + H2O + NAD+ -> 4-Amino-2-methyl-5-phosphomethylpyrimidine + 2 Formate + 3 H+ + NADH in the cytosol. 4-amino-2-methyl-5-phosphomethylpyrimidine synthetase, encoded by Aliivibrio_finisterrensis_MAG_02__testmultiplegenomes.RAST.CDS.2173.
- 4-Amino-2-methyl-5-phosphomethylpyrimidine + ATP -> 2-Methyl-4-amino-5-hydroxymethylpyrimidine diphosphate + ADP in the cytosol. phosphomethylpyrimidine kinase (EC 2.7.4.7), encoded by Aliivibrio_finisterrensis_MAG_02__testmultiplegenomes.RAST.CDS.1495 or Aliivibrio_finisterrensis_MAG_02__testmultiplegenomes.RAST.CDS.4554.
- 2-Methyl-4-amino-5-hydroxymethylpyrimidine diphosphate + 4-Methyl-5-(2-phosphoethyl)-thiazole + H+ -> Diphosphate + Thiamin monophosphate in the cytosol. thiamine-phosphate diphosphorylase (EC 2.5.1.3), encoded by Aliivibrio_finisterrensis_MAG_02__testmultiplegenomes.RAST.CDS.2174.
- ATP + Thiamin monophosphate -> ADP + Thiamine diphosphate in the cytosol. thiamine-phosphate kinase (EC 2.7.4.16), encoded by Aliivibrio_finisterrensis_MAG_02__testmultiplegenomes.RAST.CDS.3489.
- 5-amino-1-(5-phospho-D-ribosyl)imidazole + S-Adenosyl-L-methionine -> 4-Amino-2-methyl-5-phosphomethylpyrimidine + carbon monoxide + 5-Deoxyadenosine + Formate + 2 H+ + L-methionine in the cytosol. 4-amino-2-methyl-5-phosphomethylpyrimidine synthetase, encoded by Aliivibrio_finisterrensis_MAG_02__testmultiplegenomes.RAST.CDS.2173.
- 4-Amino-5-hydroxymethyl-2-methylpyrimidine + ATP -> 4-Amino-2-methyl-5-phosphomethylpyrimidine + ADP + H+ in the cytosol. hydroxymethylpyrimidine kinase (ATP) (EC 2.7.1.49), encoded by Aliivibrio_finisterrensis_MAG_02__testmultiplegenomes.RAST.CDS.1495 or Aliivibrio_finisterrensis_MAG_02__testmultiplegenomes.RAST.CDS.4554.
- ATP + Thiamin -> ADP + H+ + Thiamin monophosphate in the cytosol. thiamine kinase (EC 2.7.1.89), encoded by Aliivibrio_finisterrensis_MAG_02__testmultiplegenomes.RAST.CDS.3672.

Genes: Aliivibrio_finisterrensis_MAG_02__testmultiplegenomes.RAST.CDS.2173, Aliivibrio_finisterrensis_MAG_02__testmultiplegenomes.RAST.CDS.1495, Aliivibrio_finisterrensis_MAG_02__testmultiplegenomes.RAST.CDS.4554, Aliivibrio_finisterrensis_MAG_02__testmultiplegenomes.RAST.CDS.3672, Aliivibrio_finisterrensis_MAG_02__testmultiplegenomes.RAST.CDS.3489, Aliivibrio_finisterrensis_MAG_02__testmultiplegenomes.RAST.CDS.2174